Na+-translocating Fd:NADH oxidoreductase in Acidiferrobacter SPIII 3

Genome GCF_003184265.1 (Gammaproteobacteria); 1 of 6 orthologous groups present.

- RnfB, Na+-translocating ferredoxin:NAD+ oxidoreductase RNF, RnfB subunit (COG2878; EC 7.2.1.2): C4901_RS17875 (WP_205736171.1, 361 aa)
Not found in this genome: RnfA (COG4657), RnfC (COG4656), RnfD (COG4658), RnfE (COG4660), RnfG (COG4659)
